Fatty Acid Degradation in Lysobacter spongiicola DSM 21749
Subsystem of EMBL GEMs Lysobacter spongiicola DSM 21749, a genome-scale metabolic model of Lysobacter spongiicola DSM 21749. It holds 3 reactions and 3 genes.
The model file names no subsystems; reactions are grouped by the subsystem or pathway that their identifiers have in BiGG, VMH, KEGG or MetaCyc, so a group may be only a fragment of its pathway.

1. Acyl-CoA dehydrogenase (butanoyl-CoA), EC 1.3.99.2
   Crotonoyl-CoA + H+ + Nicotinamide adenine dinucleotide - reduced → Butanoyl-CoA + Nicotinamide adenine dinucleotide  (cytosol)
   Genes: WP_078757012.1

2. Acyl-CoA dehydrogenase (hexanoyl-CoA), EC 1.3.1.44
   H+ + Trans-Hex-2-enoyl-CoA + Nicotinamide adenine dinucleotide - reduced → Hexanoyl-CoA (n-C6:0CoA) + Nicotinamide adenine dinucleotide  (cytosol)
   Genes: WP_078757012.1 or WP_078758684.1

3. Fatty acid  CoA ligase  tetradecanoate
   ATP + Coenzyme A + Tetradecanoate (n-C14:0) → AMP + Diphosphate + Tetradecanoyl-CoA (n-C14:0CoA)  (cytosol)
   Genes: WP_078758136.1

Genes: WP_078757012.1, WP_078758684.1, WP_078758136.1